Regulon: PGSC0003DMG400019654 targets
Species: Solanum tuberosum
Database: PlantRegMap
Method: promoter motif matches that lie in conserved elements or pass the FunTFBS conservation filter

Targets with a functional binding site (FunTFBS) (131):
PGSC0003DMG401014218, PGSC0003DMG400015612, PGSC0003DMG400020612, PGSC0003DMG400011508, PGSC0003DMG400022660, PGSC0003DMG400008989, PGSC0003DMG400003753, PGSC0003DMG400044882, PGSC0003DMG400024311, PGSC0003DMG400022208, PGSC0003DMG400021745, PGSC0003DMG400024971, PGSC0003DMG400031777, PGSC0003DMG400004083, PGSC0003DMG400017116, PGSC0003DMG400016155, PGSC0003DMG400000336, PGSC0003DMG400000184, PGSC0003DMG400030617, PGSC0003DMG400020620, PGSC0003DMG400006365, PGSC0003DMG400026189, PGSC0003DMG400017580, PGSC0003DMG400029386, PGSC0003DMG400027630,
PGSC0003DMG400035263, PGSC0003DMG400000628, PGSC0003DMG400033579, PGSC0003DMG400000113, PGSC0003DMG400022013, PGSC0003DMG400007808, PGSC0003DMG400027120, PGSC0003DMG400021257, PGSC0003DMG400035598, PGSC0003DMG400012555, PGSC0003DMG400026427, PGSC0003DMG400014151, PGSC0003DMG400004913, PGSC0003DMG400004596, PGSC0003DMG400017722, PGSC0003DMG400032555, PGSC0003DMG400001360, PGSC0003DMG400030308, PGSC0003DMG400026226, PGSC0003DMG400000214, PGSC0003DMG400014220, PGSC0003DMG400018358, PGSC0003DMG400006224, PGSC0003DMG400029450, PGSC0003DMG400020167,
PGSC0003DMG400020869, PGSC0003DMG400025463, PGSC0003DMG400024573, PGSC0003DMG400005793, PGSC0003DMG400003578, PGSC0003DMG400016654, PGSC0003DMG400029705, PGSC0003DMG400026181, PGSC0003DMG400007188, PGSC0003DMG400028985, PGSC0003DMG400024768, PGSC0003DMG400029266, PGSC0003DMG400030307, PGSC0003DMG400001382, PGSC0003DMG402024761, PGSC0003DMG400001119, PGSC0003DMG400017432, PGSC0003DMG401030137, PGSC0003DMG402001984, PGSC0003DMG400012254, PGSC0003DMG400026413, PGSC0003DMG400020178, PGSC0003DMG400002246, PGSC0003DMG400037645, PGSC0003DMG400043451,
PGSC0003DMG400012562, PGSC0003DMG400017523, PGSC0003DMG400018403, PGSC0003DMG400026170, PGSC0003DMG400018276, PGSC0003DMG400000603, PGSC0003DMG401015876, PGSC0003DMG400026801, PGSC0003DMG400009112, PGSC0003DMG400005892, PGSC0003DMG400030092, PGSC0003DMG400023391, PGSC0003DMG400017415, PGSC0003DMG400023710, PGSC0003DMG400029928, PGSC0003DMG400021561, PGSC0003DMG400035844, PGSC0003DMG400014513, PGSC0003DMG400003967, PGSC0003DMG400020953, PGSC0003DMG400013379, PGSC0003DMG400003067, PGSC0003DMG400001863, PGSC0003DMG400024720, PGSC0003DMG400016284,
PGSC0003DMG400022303, PGSC0003DMG400010118, PGSC0003DMG400026559, PGSC0003DMG400027021, PGSC0003DMG402023713, PGSC0003DMG400031863, PGSC0003DMG400005694, PGSC0003DMG400033127, PGSC0003DMG400000723, PGSC0003DMG400009620, PGSC0003DMG400028611, PGSC0003DMG400032778, PGSC0003DMG400027475, PGSC0003DMG402018475, PGSC0003DMG400013577, PGSC0003DMG400028222, RBCS, PGSC0003DMG400000305, PGSC0003DMG400017433, PGSC0003DMG400027117, PGSC0003DMG400027119, PGSC0003DMG400002161, PGSC0003DMG400027532, PGSC0003DMG400041682, PGSC0003DMG400005773,
PGSC0003DMG400014195, PGSC0003DMG402008909, PGSC0003DMG401008909, PGSC0003DMG400026479, PGSC0003DMG400009470, PGSC0003DMG400033614

Targets with a motif in a conserved element (108):
C-PHYA PGSC0003DMG400000072 PGSC0003DMG400000403 PGSC0003DMG400000574 PGSC0003DMG400000597 PGSC0003DMG400000711 PGSC0003DMG400000750 PGSC0003DMG400000917 PGSC0003DMG400001323 PGSC0003DMG400001328 PGSC0003DMG400001460 PGSC0003DMG400001670 PGSC0003DMG400001741 PGSC0003DMG400001907 PGSC0003DMG400002125 PGSC0003DMG400003641 PGSC0003DMG400003865 PGSC0003DMG400004010 PGSC0003DMG400004062 PGSC0003DMG400004299 PGSC0003DMG400004348 PGSC0003DMG400004684 PGSC0003DMG400004702 PGSC0003DMG400005198 PGSC0003DMG400005676
PGSC0003DMG400005684 PGSC0003DMG400005928 PGSC0003DMG400006314 PGSC0003DMG400006568 PGSC0003DMG400006648 PGSC0003DMG400007077 PGSC0003DMG400007185 PGSC0003DMG400007375 PGSC0003DMG400007571 PGSC0003DMG400008001 PGSC0003DMG400008014 PGSC0003DMG400008660 PGSC0003DMG400009533 PGSC0003DMG400010167 PGSC0003DMG400010675 PGSC0003DMG400011033 PGSC0003DMG400011503 PGSC0003DMG400011590 PGSC0003DMG400011641 PGSC0003DMG400011837 PGSC0003DMG400013010 PGSC0003DMG400013051 PGSC0003DMG400013177 PGSC0003DMG400013545 PGSC0003DMG400014214
PGSC0003DMG400014459 PGSC0003DMG400015019 PGSC0003DMG400015419 PGSC0003DMG400016459 PGSC0003DMG400016484 PGSC0003DMG400016594 PGSC0003DMG400016722 PGSC0003DMG400016939 PGSC0003DMG400016977 PGSC0003DMG400017453 PGSC0003DMG400017541 PGSC0003DMG400017768 PGSC0003DMG400018336 PGSC0003DMG400019465 PGSC0003DMG400020252 PGSC0003DMG400020887 PGSC0003DMG400021587 PGSC0003DMG400022241 PGSC0003DMG400022414 PGSC0003DMG400022454 PGSC0003DMG400022596 PGSC0003DMG400022731 PGSC0003DMG400023458 PGSC0003DMG400023615 PGSC0003DMG400025264
PGSC0003DMG400025808 PGSC0003DMG400025856 PGSC0003DMG400026829 PGSC0003DMG400026938 PGSC0003DMG400027127 PGSC0003DMG400027871 PGSC0003DMG400027965 PGSC0003DMG400028167 PGSC0003DMG400028459 PGSC0003DMG400028533 PGSC0003DMG400028559 PGSC0003DMG400029706 PGSC0003DMG400029765 PGSC0003DMG400030507 PGSC0003DMG400031808 PGSC0003DMG400032113 PGSC0003DMG400032826 PGSC0003DMG400033078 PGSC0003DMG400033581 PGSC0003DMG400033592 PGSC0003DMG400037381 PGSC0003DMG400037972 PGSC0003DMG400041880 PGSC0003DMG400046813 PGSC0003DMG401005720
PGSC0003DMG401015315 PGSC0003DMG402006194 PGSC0003DMG402015244 PGSC0003DMG402015901 PGSC0003DMG402020860 PGSC0003DMG402022253 PGSC0003DMG405025785 RA215
